A KEGG organism pathway
Organism: Cynoglossus semilaevis (tongue sole) (Eukaryotes > Animals > Fishes > other Teleostei)
The steps and any description are KEGG's general ones. This genome's genes are matched to them by orthology.

[Interactions and regulation (reference wiring, genes placed by orthology)]
  L-Leucine inhibits sesn2.
  sesn2 inhibits mios group (mios, seh1l, wdr24, wdr59, sec13).
  mios group inhibits depdc5/nprl2/nprl3.
  depdc5/nprl2/nprl3 inhibits rraga.
  rraga binds rragca/rragcb.
  L-Arginine inhibits castor1.
  castor1 inhibits mios group.
  castor1 binds castor2.
  slc7a5/103384926 [SLC7A5] binds slc3a2a/103378054 [SLC3A2]/103382212 [SLC3A2].
  AMP activates prkaa2/prkaa1.
  prkaa2/prkaa1 activates the complex of tsc1b/tsc2 + tbc1d7 by phosphorylation.
  prkaa2/prkaa1 inhibits mtor by phosphorylation.
  The complex of tsc1b/tsc2 + tbc1d7 inhibits rhebl1/rheb.
  rhebl1/rheb activates mtor.
  mtor binds mlst8, telo2, rptor and tti1.
  mtor activates clip1b/clip1a, grb10b/grb10a, lpin2 group (lpin2, lpin1a, lpin1b, 103386123 [LPIN]) and rps6kb1/103383966 [RPS6KB]/103395203 [RPS6KB] by phosphorylation.
  mtor inhibits ulk1b/ulk2 by phosphorylation.
  telo2 binds tti1.
  rps6kb1/103383966 [RPS6KB]/103395203 [RPS6KB] activates eif4ba and rps6 by phosphorylation.
  The complex of stk11 + strada/stradb + cab39l1 activates prkaa2/prkaa1 by phosphorylation.
  slc38a9 activates lamtor1 group (lamtor1, lamtor2, lamtor3, lamtor4, lamtor5).
  lamtor1 group activates the complex of rraga + rragca/rragcb.
  The complex of rraga + rragca/rragcb activates mtor.
  atp6v1ab group (atp6v1ab, atp6v1b2a, atp6v1b2b, atp6v1c1a, atp6v1c1b, atp6v1d, atp6v1e1a, atp6v1e1b, atp6v1f, atp6v1g1, atp6v1h, 103395476 [ATPeV1A], 103384428 [ATPeV1C]) activates lamtor1 group.
  fnip1 binds flcn.
  The complex of flcn + fnip1 activates the complex of rraga + rragca/rragcb.
  skp2/103389199 [SKP2] inhibits rraga by ubiquitination.
  rnf152 inhibits rraga by ubiquitination.
  wnt1 group (wnt1, wnt2, wnt2b, wnt3, wnt3a, wnt4, wnt4b, wnt5b, wnt5a, wnt6b, wnt7bb, wnt7ba, wnt7aa, wnt8b, wnt9b, wnt9a, wnt10b, wnt10a, wnt11, wnt16, 103384543 [WNT2], 103391414 [WNT8], 103391415 [WNT8]) activates the complex of fzd2 group (fzd2, fzd3a, fzd4, fzd8a, fzd5, fzd6, fzd9b, fzd10, 103388930 [FZD1_7], 103392299 [FZD1_7], 103396637 [FZD5_8]) + lrp5/lrp6.
  The complex of fzd2 group + lrp5/lrp6 activates dvl3 group (dvl3, dvl1, dvl2, 103395894 [DVL]).
  dvl3 group inhibits gsk3ba.
  gsk3ba activates the complex of tsc1b/tsc2 + tbc1d7 by phosphorylation.
  tnfa activates tnfrsf1a.
  tnfrsf1a activates ikbkb.
  ikbkb inhibits the complex of tsc1b/tsc2 + tbc1d7 by phosphorylation.
  fzd2 group binds lrp5/lrp6.
  ddit4/103387236 [DDIT4] activates the complex of tsc1b/tsc2 + tbc1d7.
  deptor/103386314 [DEPTOR] inhibits mtor.
  ptenb/ptena inhibits Phosphatidylinositol-3,4,5-trisphosphate by phosphorylation.
  Phosphatidylinositol-3,4,5-trisphosphate activates pdpk1b.
  pdpk1b activates akt3b group (akt3b, akt1, 103377652 [AKT], 103387066 [AKT], 103395035 [AKT]) by phosphorylation.
  akt3b group activates 103387400 [IKBKA]/103398848 [IKBKA].
  akt3b group inhibits akt1s1 and the complex of tsc1b/tsc2 + tbc1d7 by phosphorylation.
  akt1s1 inhibits rptor and mtor.
  103387400 [IKBKA]/103398848 [IKBKA] activates mtor by phosphorylation.
  mtor binds rictor.
  mtor activates rhoaa group (rhoaa, rhoab, 103385138 [RHOA], 103385834 [RHOA], 103386563 [RHOA]), prkca group (prkca, prkcbb, prkcg, 103383625 [PRKCB]) and sgk2b/sgk1/103393944 [SGK1] by phosphorylation.
  rictor binds mapkap1 and prr5l/prr5a/103382796 [PRR5].
  igf1/igf3/ins activates igf1rb/insra/103393515 [INSR].
  igf1rb/insra/103393515 [INSR] activates grb2b.
  grb2b activates sos2/sos1.
  sos2/sos1 activates hras/kras/103392975 [KRAS].
  hras/kras/103392975 [KRAS] activates braf/raf1a.
  braf/raf1a activates map2k1/map2k2a by phosphorylation.
  map2k1/map2k2a activates mapk3/103397828 [ERK] by phosphorylation.
  mapk3/103397828 [ERK] activates rps6ka3b group (rps6ka3b, rps6ka1, rps6kal, 103379121 [RPS6KA]) by phosphorylation.
  mapk3/103397828 [ERK] inhibits the complex of tsc1b/tsc2 + tbc1d7 by phosphorylation.
  rps6ka3b group inhibits the complex of tsc1b/tsc2 + tbc1d7 by phosphorylation.
  grb10b/grb10a inhibits igf1rb/insra/103393515 [INSR].
  pik3cb group (pik3cb, pik3cd, pik3ca, pik3r1, pik3r2, pik3r3b, 103396148 [PIK3CA_B_D], 103394768 [PIK3R1_2_3], 103395817 [PIK3R1_2_3], 103398008 [PIK3R1_2_3]) activates Phosphatidylinositol-3,4,5-trisphosphate.
  pik3cb group activates mtor by phosphorylation.

[Genes]
  wnt2 (103379582): protein Wnt-2 isoform X2 [K00182]
  103384543: protein Wnt-2b-A-like [K00182]
  wnt2b (103386704): protein Wnt-2b [K00182]
  wnt3 (103381861): proto-oncogene Wnt-3 isoform X1 [K00312]
  wnt3a (103396377): protein Wnt-3a [K00312]
  wnt4 (103386287): protein Wnt-4 [K00408]
  wnt4b (103388020): protein Wnt-4-like [K00408]
  wnt5b (103382784): protein Wnt-5b isoform X1 [K00444]
  wnt5a (103384668): protein Wnt-5a-like [K00444]
  wnt6b (103392496): protein Wnt-6-like [K00445]
  wnt7bb (103380318): protein Wnt-7b isoform X1 [K00572]
  wnt7ba (103382897): protein Wnt-7b [K00572]
  wnt7aa (103385523): protein Wnt-7a [K00572]
  wnt8b (103387233): protein Wnt-8b [K00714]
  103391414: protein Wnt-8a-like [K00714]
  103391415: protein Wnt-8c-like [K00714]
  pik3cb (103378227): phosphatidylinositol 4,5-bisphosphate 3-kinase catalytic subunit beta isoform isoform X1 [K00922; EC 2.7.1.153]
  pik3cd (103385041): phosphatidylinositol 4,5-bisphosphate 3-kinase catalytic subunit delta isoform [K00922; EC 2.7.1.153]
  103396148: LOW QUALITY PROTEIN: phosphatidylinositol 4,5-bisphosphate 3-kinase catalytic subunit alpha isoform-like [K00922; EC 2.7.1.153]
  pik3ca (103396566): phosphatidylinositol 4,5-bisphosphate 3-kinase catalytic subunit alpha isoform [K00922; EC 2.7.1.153]
  wnt9b (103392609): protein Wnt-9b [K01064]
  wnt9a (103396378): protein Wnt-9a [K01064]
  ptenb (103382250): phosphatidylinositol-3,4,5-trisphosphate 3-phosphatase and dual-specificity protein phosphatase PTEN [K01110; EC 3.1.3.16, 3.1.3.48, 3.1.3.67]
  ptena (103387686): phosphatidylinositol-3,4,5-trisphosphate 3-phosphatase and dual-specificity protein phosphatase PTEN [K01110; EC 3.1.3.16, 3.1.3.48, 3.1.3.67]
  wnt10b (103385100): protein Wnt-10b [K01357]
  wnt10a (103392497): protein Wnt-10a [K01357]
  wnt11 (103394821): protein Wnt-11 [K01384]
  wnt16 (103382461): protein Wnt-16 [K01558]
  atp6v1h (103396412): V-type proton ATPase subunit H isoform X1 [K02144]
  atp6v1ab (103377240): V-type proton ATPase catalytic subunit A [K02145; EC 7.1.2.2]
  103395476: V-type proton ATPase catalytic subunit A-like [K02145; EC 7.1.2.2]
  atp6v1b2a (103387792): V-type proton ATPase subunit B, brain isoform-like [K02147]
  atp6v1b2b (103389142): V-type proton ATPase subunit B, brain isoform [K02147]
  103384428: V-type proton ATPase subunit C 1-B-like [K02148]
  atp6v1c1a (103388637): V-type proton ATPase subunit C 1 [K02148]
  atp6v1c1b (103394440): V-type proton ATPase subunit C 1-A-like [K02148]
  atp6v1d (103381168): V-type proton ATPase subunit D [K02149]
  atp6v1e1a (103380037): V-type proton ATPase subunit E 1-like [K02150]
  atp6v1e1b (103382684): V-type proton ATPase subunit E 1-like [K02150]
  atp6v1f (103382591): V-type proton ATPase subunit F [K02151]
  atp6v1g1 (103390364): V-type proton ATPase subunit G 1 [K02152]
  fzd2 (103393162): frizzled-2 [K02235]
  fzd3a (103398519): frizzled-3 [K02329]
  dvl3 (103382638): segment polarity protein dishevelled homolog DVL-3 [K02353]
  dvl1 (103385359): segment polarity protein dishevelled homolog DVL-1 isoform X1 [K02353]
  dvl2 (103386914): LOW QUALITY PROTEIN: segment polarity protein dishevelled homolog DVL-2 [K02353]
  103395894: segment polarity protein dishevelled homolog DVL-3-like isoform X1 [K02353]
  fzd4 (103378539): frizzled-4 [K02354]
  fzd8a (103377040): frizzled-8 [K02375]
  fzd5 (103391603): frizzled-5 [K02375]
  103396637: frizzled-8-like [K02375]
  fzd6 (103388915): frizzled-6 [K02376]
  103388930: frizzled-1-like [K02432]
  103392299: frizzled-7-A-like [K02432]
  pik3r1 (103390039): phosphatidylinositol 3-kinase regulatory subunit alpha isoform X1 [K02649]
  103394768: phosphatidylinositol 3-kinase regulatory subunit gamma-like [K02649]
  103395817: phosphatidylinositol 3-kinase regulatory subunit gamma-like isoform X1 [K02649]
  pik3r2 (103395882): phosphatidylinositol 3-kinase regulatory subunit gamma-like [K02649]
  103398008: phosphatidylinositol 3-kinase regulatory subunit alpha-like [K02649]
  pik3r3b (103399010): phosphatidylinositol 3-kinase regulatory subunit gamma isoform X1 [K02649]
  prkca (103383975): protein kinase C alpha type [K02677; EC 2.7.11.13]
  hras (103380387): GTPase HRas [K02833]
  fzd9b (103378576): frizzled-9 [K02842]
  fzd10 (103398796): frizzled-10 [K02842]
  rps6 (103383648): small subunit ribosomal protein S6e [K02991]
  lrp5 (103379514): low-density lipoprotein receptor-related protein 5 [K03068]
  lrp6 (103382475): low-density lipoprotein receptor-related protein 6 [K03068]
  gsk3ba (103392124): glycogen synthase kinase-3 beta [K03083; EC 2.7.11.26]
  sos2 (103380955): son of sevenless homolog 2 isoform X3 [K03099]
  sos1 (103383302): son of sevenless homolog 1 [K03099]
  tnfa (103394480): tumor necrosis factor-like [K03156]
  tnfrsf1a (103387943): tumor necrosis factor receptor superfamily member 1A isoform X1 [K03158]
  wnt1 (103385099): proto-oncogene Wnt-1 [K03209]
  eif4ba (103386111): translation initiation factor 4B [K03258]
  eif4eb (103379348): translation initiation factor 4E [K03259]
  eif4e1c (103387320): translation initiation factor 4E [K03259]
  eif4ea (103390638): translation initiation factor 4E [K03259]
  eif4e2 (103395972): translation initiation factor 4E [K03259]
  skp2 (103389192): S-phase kinase-associated protein 2-like [K03875]
  103389199: S-phase kinase-associated protein 2-like [K03875]
  grb2b (103393705): growth factor receptor-bound protein 2 isoform X1 [K04364]
  braf (103383021): serine/threonine-protein kinase B-raf [K04365; EC 2.7.11.1]
  raf1a (103385533): RAF proto-oncogene serine/threonine-protein kinase [K04366; EC 2.7.11.1]
  map2k1 (103380238): dual specificity mitogen-activated protein kinase kinase 1 [K04368; EC 2.7.12.2]
  map2k2a (103376625): dual specificity mitogen-activated protein kinase kinase 2 [K04369; EC 2.7.12.2]
  lamtor3 (103387809): ragulator complex protein LAMTOR3 [K04370]
  mapk3 (103393219): mitogen-activated protein kinase 1-like [K04371; EC 2.7.11.24]
  103397828: LOW QUALITY PROTEIN: mitogen-activated protein kinase 1-like [K04371; EC 2.7.11.24]
  rps6ka3b (103377167): ribosomal protein S6 kinase alpha-3 isoform X1 [K04373; EC 2.7.11.1]
  rps6ka1 (103377784): ribosomal protein S6 kinase alpha-1 isoform X1 [K04373; EC 2.7.11.1]
  103379121: ribosomal protein S6 kinase alpha-2-like [K04373; EC 2.7.11.1]
  rps6kal (103391329): ribosomal protein S6 kinase alpha-6 isoform X1 [K04373; EC 2.7.11.1]
  103377652: RAC-beta serine/threonine-protein kinase isoform X1 [K04456; EC 2.7.11.1]
  akt3b (103383890): LOW QUALITY PROTEIN: RAC-gamma serine/threonine-protein kinase-like [K04456; EC 2.7.11.1]
  103387066: RAC-gamma serine/threonine-protein kinase-like isoform X1 [K04456; EC 2.7.11.1]
  akt1 (103388143): RAC-alpha serine/threonine-protein kinase isoform X1 [K04456; EC 2.7.11.1]
  103395035: RAC-beta serine/threonine-protein kinase-like [K04456; EC 2.7.11.1]
  103387400: inhibitor of nuclear factor kappa-B kinase subunit alpha isoform X1 [K04467; EC 2.7.11.10]
  103398848: inhibitor of nuclear factor kappa-B kinase subunit alpha-like [K04467; EC 2.7.11.10]
  rhoaa (103384870): rho-related GTP-binding protein RhoA-C [K04513]
  rhoab (103385009): rho-related GTP-binding protein RhoA-B [K04513]
  103385138: rho-related GTP-binding protein RhoA-D [K04513]
  103385834: transforming protein RhoA [K04513]
  103386563: rho-related GTP-binding protein RhoA-D [K04513]
  ins (103395680): insulin [K04526]
  103393515: insulin receptor-like [K04527; EC 2.7.10.1]
  insra (103396460): insulin receptor-like [K04527; EC 2.7.10.1]
  rps6kb1 (103377585): ribosomal protein S6 kinase beta-1 [K04688; EC 2.7.11.1]
  103383966: ribosomal protein S6 kinase beta-2-like [K04688; EC 2.7.11.1]
  103395203: ribosomal protein S6 kinase beta-1 isoform X1 [K04688; EC 2.7.11.1]
  igf1rb (103379307): insulin-like growth factor 1 receptor [K05087; EC 2.7.10.1]
  igf1 (103382578): insulin-like growth factor I precursor [K05459]
  igf3 (103384875): insulin-like growth factor I [K05459]
  pdpk1b (103381714): 3-phosphoinositide-dependent protein kinase 1 isoform X2 [K06276; EC 2.7.11.1]
  103378054: 4F2 cell-surface antigen heavy chain-like [K06519]
  103382212: 4F2 cell-surface antigen heavy chain-like [K06519]
  slc3a2a (103385026): 4F2 cell-surface antigen heavy chain [K06519]
  prkaa2 (103376655): 5'-AMP-activated protein kinase catalytic subunit alpha-2 [K07198; EC 2.7.11.31]
  prkaa1 (103390073): 5'-AMP-activated protein kinase catalytic subunit alpha-1 [K07198; EC 2.7.11.31]
  mtor (103384900): serine/threonine-protein kinase mTOR isoform X1 [K07203; EC 2.7.11.1]
  rptor (103384286): regulatory-associated protein of mTOR [K07204]
  tsc1b (103389287): hamartin [K07206]
  tsc2 (103383928): tuberous sclerosis 2 [K07207]
  rhebl1 (103385951): Ras homolog enriched in brain [K07208]
  rheb (103396512): Ras homolog enriched in brain [K07208]
  ikbkb (103397763): inhibitor of nuclear factor kappa-B kinase subunit beta isoform X1 [K07209; EC 2.7.11.10]
  stk11 (103395954): serine/threonine-protein kinase STK11 [K07298; EC 2.7.11.1]
  kras (103380146): GTPase KRas isoform X1 [K07827]
  103392975: GTPase HRas-like [K07827]
  mlst8 (103382321): target of rapamycin complex subunit LST8 isoform X1 [K08266]
  rictor (103398040): rapamycin-insensitive companion of mTOR isoform X1 [K08267]
  ulk2 (103377644): serine/threonine-protein kinase ULK2 [K08269; EC 2.7.11.1]
  ddit4 (103381938): DNA-damage-inducible transcript 4 [K08270]
  103387236: DNA-damage-inducible transcript 4 [K08270]
  strada (103392661): STE20-related kinase adapter protein alpha isoform X1 [K08271]
  cab39l1 (103391284): calcium-binding protein 39-like [K08272]
  flcn (103387845): folliculin [K09594]
  clip1b (103389963): CAP-Gly domain-containing linker protein 1-like [K10421]
  clip1a (103397512): LOW QUALITY PROTEIN: CAP-Gly domain-containing linker protein 1 [K10421]
  telo2 (103381687): telomere length regulation protein TEL2 homolog [K11137]
  sgk2b (103388196): serine/threonine-protein kinase Sgk1-like [K13302; EC 2.7.11.1]
  103393944: serine/threonine-protein kinase Sgk1-like isoform X1 [K13302; EC 2.7.11.1]
  sgk1 (103398704): serine/threonine-protein kinase Sgk1 isoform X3 [K13302; EC 2.7.11.1]
  slc7a5 (103379470): solute carrier family 7 (L-type amino acid transporter), member 5 [K13780]
  103384926: solute carrier family 7 (L-type amino acid transporter), member 5 [K13780]
  sec13 (103386789): protein SEC13 homolog [K14004]
  seh1l (103388896): nucleoporin SEH1 isoform X1 [K14299]
  slc38a9 (103389162): solute carrier family 38 (sodium-coupled neutral amino acid transporter), member 9 [K14995]
  rnf152 (103377495): E3 ubiquitin-protein ligase RNF152 [K15705; EC 2.3.2.27]
  lpin2 (103377454): phosphatidate phosphatase LPIN2 [K15728; EC 3.1.3.4]
  lpin1a (103379012): phosphatidate phosphatase LPIN [K15728; EC 3.1.3.4]
  lpin1b (103381067): phosphatidate phosphatase LPIN1 isoform X1 [K15728; EC 3.1.3.4]
  103386123: phosphatidate phosphatase LPIN [K15728; EC 3.1.3.4]
  lpin2 (103396437): phosphatidate phosphatase LPIN [K15728; EC 3.1.3.4]
  akt1s1 (103392853): proline-rich AKT1 substrate 1 [K16184]
  rraga (103395326): Ras-related GTP-binding protein A/B [K16185]
  rragca (103387914): Ras-related GTP-binding protein C/D [K16186]
  rragcb (103394016): Ras-related GTP-binding protein C/D [K16186]
  lamtor5 (103384597): ragulator complex protein LAMTOR5 [K16344]
  stradb (103389778): STE20-related kinase adapter protein beta-like [K17532]
  103383625: LOW QUALITY PROTEIN: protein kinase C beta type-like [K19662; EC 2.7.11.13]
  prkcbb (103393234): protein kinase C beta type [K19662; EC 2.7.11.13]
  prkcg (103387841): protein kinase C gamma type-like isoform X1 [K19663; EC 2.7.11.13]
  grb10b (103388767): growth factor receptor-bound protein 10 isoform X1 [K20064]
  grb10a (103394723): growth factor receptor-bound protein 10-like isoform X1 [K20064]
  sesn2 (103394340): sestrin 2 [K20394]
  tbc1d7 (103399852): LOW QUALITY PROTEIN: TBC1 domain family member 7 [K20396]
  lamtor1 (103378546): ragulator complex protein LAMTOR1 [K20397]
  lamtor2 (103388826): ragulator complex protein LAMTOR2 [K20398]
  lamtor4 (103382590): ragulator complex protein LAMTOR4 [K20399]
  fnip1 (103394769): folliculin-interacting protein 1 [K20400]
  103386314: DEP domain-containing mTOR-interacting protein-like [K20402]
  deptor (103388479): DEP domain-containing mTOR-interacting protein isoform X1 [K20402]
  tti1 (103384653): TELO2-interacting protein 1 homolog [K20403]
  depdc5 (103396620): DEP domain-containing protein 5 isoform X1 [K20404]
  nprl2 (103385656): nitrogen permease regulator 2-like protein isoform X1 [K20405]
  nprl3 (103392595): nitrogen permease regulator 3-like protein isoform X1 [K20406]
  mios (103388340): WD repeat-containing protein mio [K20407]
  wdr24 (103381704): WD repeat-containing protein 24 [K20408]
  wdr59 (103378602): WD repeat-containing protein 59 isoform X1 [K20409]
  mapkap1 (103389638): target of rapamycin complex 2 subunit MAPKAP1 isoform X1 [K20410]
  prr5l (103379715): proline-rich protein 5-like [K20411]
  prr5a (103380183): proline-rich protein 5 [K20411]
  103382796: proline-rich protein 5-like [K20411]
  ulk1b (103389416): serine/threonine-protein kinase ULK1 isoform X1 [K21357; EC 2.7.11.1]
  castor1 (103397848): cytosolic arginine sensor for mTORC1 subunit 1 [K23080]
  castor2 (103395340): cytosolic arginine sensor for mTORC1 subunit 2 [K23081]

This pathway is mTOR signaling pathway - Cynoglossus semilaevis (tongue sole).
KEGG pathway csem04150
Class: Environmental Information Processing > Signal transduction

The mammalian (mechanistic) target of rapamycin (mTOR) is a highly conserved serine/threonine protein kinase, which exists in two complexes termed mTOR complex 1 (mTORC1) and 2 (mTORC2). mTORC1 contains mTOR, Raptor, PRAS40, Deptor, mLST8, Tel2 and Tti1. mTORC1 is activated by the presence of growth factors, amino acids, energy status, stress and oxygen levels to regulate several biological processes, including lipid metabolism, autophagy, protein synthesis and ribosome biogenesis. On the other hand, mTORC2, which consists of mTOR, mSin1, Rictor, Protor, Deptor, mLST8, Tel2 and Tti1, responds to growth factors and controls cytoskeletal organization, metabolism and survival.
